EMBL GEMs Pseudomonas xinjiangensis NRRL B 51270: Pentose phosphate pathway
Organism: Pseudomonas xinjiangensis NRRL B 51270
14 reactions and 12 genes.
The model file names no subsystems; reactions are grouped by the subsystem or pathway that their identifiers have in BiGG, VMH, KEGG or MetaCyc, so a group may be only a fragment of its pathway.

1. Glucose 6-phosphate dehydrogenase (G6PDH2r), EC 1.1.1.49
   D-Glucose 6-phosphate + NADP+ ⇌ 6-phospho-D-glucono-1,5-lactone + H+ + NADPH  (cytosol)
   Genes: WP_093396137.1

2. 6-phosphogluconolactonase (PGL), EC 3.1.1.31
   6-phospho-D-glucono-1,5-lactone + H2O → 6-Phospho-D-gluconate + H+  (cytosol)
   Genes: WP_093391749.1

3. 6-phosphogluconate dehydratase (EDD), EC 4.2.1.12
   6-Phospho-D-gluconate → 2-Dehydro-3-deoxy-D-gluconate 6-phosphate + H2O  (cytosol)
   Genes: WP_093391748.1 or WP_093393025.1

4. 2-dehydro-3-deoxy-phosphogluconate aldolase (EDA), EC 4.1.2.55
   2-Dehydro-3-deoxy-D-gluconate 6-phosphate → Glyceraldehyde 3-phosphate + Pyruvate  (cytosol)
   Genes: WP_093391750.1

5. Transaldolase (TALA), EC 2.2.1.2
   Glyceraldehyde 3-phosphate + Sedoheptulose 7-phosphate ⇌ D-Erythrose 4-phosphate + D-Fructose 6-phosphate  (cytosol)
   Genes: WP_093392851.1

6. Transketolase (TKT2), EC 2.2.1.1
   D-Erythrose 4-phosphate + D-Xylulose 5-phosphate ⇌ D-Fructose 6-phosphate + Glyceraldehyde 3-phosphate  (cytosol)
   Genes: WP_093390986.1

7. Transketolase (TKT1), EC 2.2.1.1
   Alpha-D-Ribose 5-phosphate + D-Xylulose 5-phosphate ⇌ Glyceraldehyde 3-phosphate + Sedoheptulose 7-phosphate  (cytosol)
   Genes: WP_093390986.1

8. Phosphofructokinase (s7p) (PFK_3), EC 2.7.1.11
   ATP + Sedoheptulose 7-phosphate → ADP + H+ + Sedoheptulose 1,7-bisphosphate  (cytosol)
   Genes: WP_093391589.1

9. Sedoheptulose-bisphosphatase (SBP), EC 3.1.3.37
   H2O + Sedoheptulose 1,7-bisphosphate → Phosphate + Sedoheptulose 7-phosphate  (cytosol)

10. Phosphogluconate dehydrogenase (GND), EC 1.1.1.44
   6-Phospho-D-gluconate + NADP+ → CO2 + NADPH + D-Ribulose 5-phosphate  (cytosol)
   Genes: WP_093391991.1

11. Ribulose 5-phosphate 3-epimerase (RPE), EC 5.1.3.1
   D-Ribulose 5-phosphate ⇌ D-Xylulose 5-phosphate  (cytosol)
   Genes: WP_093390921.1

12. Ribose-5-phosphate isomerase (RPI), EC 5.3.1.6
   Alpha-D-Ribose 5-phosphate ⇌ D-Ribulose 5-phosphate  (cytosol)
   Genes: WP_093391112.1

13. Glucose 6 phosphate isomerase (G6PI), EC 5.3.1.9
   D-Glucose 6-phosphate ⇌ Beta D glucose 6 phosphate  (cytosol)
   Genes: WP_093391876.1

14. Beta-D-Glucose-6-phosphate NADP+ 1-oxoreductase (G6PBDH), EC 1.1.1.49
   NADP+ + Beta D glucose 6 phosphate → 6-phospho-D-glucono-1,5-lactone + H+ + NADPH  (cytosol)
   Genes: WP_093396137.1